Alpha-ribazole biosynthesis in Falsochrobactrum ovis

Class: Nucleoside biosynthesis. Proteins placed by automatic annotation (unreviewed entries).

Sub-pathway: alpha-ribazole from 5,6-dimethylbenzimidazole
Step 1 of 2: nicotinate-nucleotide--dimethylbenzimidazole phosphoribosyltransferase (EC 2.4.2.21). Genes: cobT (C7374_10663, A0A364JUU5)
  5,6-dimethylbenzimidazole + nicotinate beta-D-ribonucleotide = alpha-ribazole 5'-phosphate + nicotinate + H(+) [RHEA:11196]
